A KEGG organism pathway
Organism: Mycolicibacterium chitae (Prokaryotes > Bacteria > Actinomycetota > Mycolicibacterium)
Genes are placed on KEGG's reference pathway by orthology. The organism may not use every step.

Reactions:
- (3S,6R)-6-Isopropenyl-3-methyl-2-oxo-oxepanone => (5R)-6-Hydroxy-5-isopropenyl-2-methylhexanoate. (3S,6R)-6-Isopropenyl-3-methyl-2-oxo-oxepanone + H2O <=> (5R)-6-Hydroxy-5-isopropenyl-2-methylhexanoate (R06391, EC 3.1.1.83). Catalysed by epsilon-lactone hydrolase: MCHIJ_50780, MCHIJ_01850, MCHIJ_02000, MCHIJ_02190.
- (4R,7R)-4-Isopropenyl-7-methyl-2-oxo-oxepanone => (3R)-6-Hydroxy-3-isopropenyl-heptanoate. (4R,7R)-4-Isopropenyl-7-methyl-2-oxo-oxepanone + H2O <=> (3R)-6-Hydroxy-3-isopropenyl-heptanoate (R06390, EC 3.1.1.83). Catalysed by epsilon-lactone hydrolase: MCHIJ_50780, MCHIJ_01850, MCHIJ_02000, MCHIJ_02190.
- Perillyl aldehyde => Perillic acid. Perillyl aldehyde + H2O + NAD+ <=> Perillic acid + NADH + H+ (R06366, EC 1.2.1.3). Catalysed by aldehyde dehydrogenase (NAD+): MCHIJ_20770, MCHIJ_21110, MCHIJ_29100, MCHIJ_37270, MCHIJ_37890, MCHIJ_41190, MCHIJ_50760, MCHIJ_50770, MCHIJ_07060, MCHIJ_08290, MCHIJ_10580, MCHIJ_11470, MCHIJ_13890.
- (3S,6S)-6-Isopropenyl-3-methyl-2-oxo-oxepanone => (5S)-6-Hydroxy-5-isopropenyl-2-methylhexanoate. (3S,6S)-6-Isopropenyl-3-methyl-2-oxo-oxepanone + H2O <=> (5S)-6-Hydroxy-5-isopropenyl-2-methylhexanoate (R06393, EC 3.1.1.83). Catalysed by epsilon-lactone hydrolase: MCHIJ_50780, MCHIJ_01850, MCHIJ_02000, MCHIJ_02190.
- (4S,7R)-4-Isopropenyl-7-methyl-2-oxo-oxepanone => (3S)-6-Hydroxy-3-isopropenyl-heptanoate. (4S,7R)-4-Isopropenyl-7-methyl-2-oxo-oxepanone + H2O <=> (3S)-6-Hydroxy-3-isopropenyl-heptanoate (R06392, EC 3.1.1.83). Catalysed by epsilon-lactone hydrolase: MCHIJ_50780, MCHIJ_01850, MCHIJ_02000, MCHIJ_02190.
- Limonene-1,2-epoxide => Limonene-1,2-diol. Limonene-1,2-epoxide + H2O <=> Limonene-1,2-diol (R05784, EC 3.3.2.8). Catalysed by limonene-1,2-epoxide hydrolase: MCHIJ_44090, MCHIJ_10520.
- (4S)-Limonene-1,2-epoxide => (1R,2R,4S)-Limonene-1,2-diol. (4S)-Limonene-1,2-epoxide + H2O <=> (1R,2R,4S)-Limonene-1,2-diol (R09387, EC 3.3.2.8). Catalysed by limonene-1,2-epoxide hydrolase: MCHIJ_44090, MCHIJ_10520.

Compounds on the reference map, across all species:
(S)-Limonene; (-)-trans-Carveol; (-)-Carvone; (-)-Perillyl alcohol; Perillyl aldehyde; alpha-Pinene-oxide; (Z)-2-Methyl-5-isopropylhexa-2,5-dienal; (R)-Limonene; Limonene-1,2-epoxide; Limonene-1,2-diol; alpha-Pinene; Pinocarvone; (+)-(S)-Carvone; (4R,6R)-cis-Carveol; (1R,2R,4R)-Dihydrocarveol; (1R,2S,4R)-Neo-dihydrocarveol; (1R,4R)-Dihydrocarvone; (1S,2S,4R)-Iso-dihydrocarveol; (1S,2R,4R)-Neoiso-dihydrocarveol; (1S,4R)-Iso-dihydrocarvone; (4R,7R)-4-Isopropenyl-7-methyl-2-oxo-oxepanone; (3S,6R)-6-Isopropenyl-3-methyl-2-oxo-oxepanone; (3R)-6-Hydroxy-3-isopropenyl-heptanoate; (3R)-3-Isopropenyl-6-oxoheptanoate; (5R)-6-Hydroxy-5-isopropenyl-2-methylhexanoate; (3R)-3-Isopropenyl-6-oxoheptanoyl-CoA; (4S,6S)-cis-Carveol; (+)-trans-Carveol; (1R,2S,4S)-Neoiso-dihydrocarveol; (1R,2R,4S)-Iso-dihydrocarveol; (1R,4S)-Iso-dihydrocarvone; (1S,2S,4S)-Dihydrocarveol; (4S,7R)-4-Isopropenyl-7-methyl-2-oxo-oxepanone; (1S,4S)-Dihydrocarvone; (1S,2R,4S)-Neo-dihydrocarveol; (3S)-6-Hydroxy-3-isopropenyl-heptanoate; (3S,6S)-6-Isopropenyl-3-methyl-2-oxo-oxepanone; (3S)-3-Isopropenyl-6-oxoheptanoate; (5S)-6-Hydroxy-5-isopropenyl-2-methylhexanoate; (3S)-3-Isopropenyl-6-oxoheptanoyl-CoA; Perillic acid; Perillyl-CoA; 2-Hydroxy-4-isopropenylcyclohexane-1-carboxyl-CoA; 4-Isopropenyl-2-oxy-cyclohexanecarboxyl-CoA; 3-Isopropenylpimelyl-CoA; (1S,4R)-1-Hydroxy-2-oxolimonene; Myrtenol; Myrtenal; Myrtenic acid; Pinocarveol; trans-2-Methyl-5-isopropylhexa-2,5-dienal; trans-2-Methyl-5-isopropylhexa-2,5-dienoic acid; cis-2-Methyl-5-isopropylhexa-2,5-dienoic acid; trans-2-Methyl-5-isopropylhexa-2,5-dienoyl-CoA; cis-2-Methyl-5-isopropylhexa-2,5-dienoyl-CoA; 3-Hydroxy-2,6-dimethyl-5-methylene-heptanoyl-CoA; 2,6-Dimethyl-5-methylene-3-oxo-heptanoyl-CoA; 3-Isopropylbut-3-enoyl-CoA; 3-Isopropyl-3-butenoic acid; (4R)-7-Hydroxy-4-isopropenyl-7-methyl-2-oxo-oxepanone; (4S)-Limonene-1,2-epoxide; (1R,2R,4S)-Limonene-1,2-diol; (1R,4S)-1-Hydroxy-2-oxolimonene; (4S)-7-Hydroxy-4-isopropenyl-7-methyl-2-oxo-oxepanone

This pathway is Limonene and pinene degradation - Mycolicibacterium chitae.
KEGG pathway mcht00903
Class: Metabolism > Metabolism of terpenoids and polyketides
